Base excision repair - Mesoplasma chauliocola
KEGG pathway mchc03410
Organism: Mesoplasma chauliocola (Prokaryotes > Bacteria > Mycoplasmatota > Mesoplasma)
Projected from a reference pathway through KEGG orthologs, so not all of it need apply to this organism.
Only part of this genome's gene assignments is listed here.
Class: Genetic Information Processing > Replication and repair

Genes
- CK556_01850: deoxyribonuclease IV [K01151; EC 3.1.21.2]
- CK556_01510: DNA-3-methyladenine glycosylase I [K01246; EC 3.2.2.20]
- ligA (CK556_00870): NAD-dependent DNA ligase LigA [K01972; EC 6.5.1.2]
- CK556_03260: DNA polymerase I [K02335; EC 2.7.7.7]
- CK556_01355: uracil-DNA glycosylase [K03648; EC 3.2.2.27]
- CK556_03255: DNA-formamidopyrimidine glycosylase [K10563; EC 3.2.2.23, 4.2.99.18]
